MapMan bin: Protein biosynthesis > cytosolic ribosome > small subunit (SSU) > SSU proteome > RPS21 component
Species: Ostreococcus lucimarinus
Database: MapMan bin assignment (Mercator4 X4, Ensembl Plants 39)
Identifier: 17.1.2.1.23
Parent bin: Protein biosynthesis > cytosolic ribosome > small subunit (SSU) > SSU proteome

Genes assigned to this bin (1):
- RPS21 (Ribosomal protein S21, component of cytosolic 80S ribosome and 40S small subunit)
